Organism: Emergencia timonensis. Proteins placed by automatic annotation (unreviewed entries).

Sub-pathway: D-glyceraldehyde 3-phosphate and acetaldehyde from 2-deoxy-alpha-D-ribose 1-phosphate
Step 2 of 2: deoxyribose-phosphate aldolase (EC 4.1.2.4). Genes: deoC (DW099_04900, A0A415E8V8)
  2-deoxy-D-ribose 5-phosphate = D-glyceraldehyde 3-phosphate + acetaldehyde [RHEA:12821]

Pathway: 2-deoxy-D-ribose 1-phosphate degradation (carbohydrate degradation) in Emergencia timonensis.
